# Glycerophospholipid metabolism - Paracidovorax avenae
KEGG pathway aaa00564
Organism: Paracidovorax avenae (Prokaryotes > Bacteria > Betaproteobacteria > Paracidovorax)
Genes are placed on KEGG's reference pathway by orthology. The organism may not use every step.
Class: Metabolism > Lipid metabolism

Phosphatidylethanolamine (PE) biosynthesis, PA => PS => PE (module M00093, complete in this genome):
1. Phosphatidate => CDP-diacylglycerol. CTP + Phosphatidate <=> Diphosphate + CDP-diacylglycerol (R01799, EC 2.7.7.41). Catalysed by phosphatidate cytidylyltransferase: Acav_1765, Acav_0765.
2. CDP-diacylglycerol => Phosphatidylserine. CDP-diacylglycerol + L-Serine <=> CMP + Phosphatidylserine (R01800, EC 2.7.8.8). Catalysed by CDP-diacylglycerol---serine O-phosphatidyltransferase: Acav_0156, Acav_2174.
3. Phosphatidylserine => Phosphatidylethanolamine. Phosphatidylserine <=> Phosphatidylethanolamine + CO2 (R02055, EC 4.1.1.65). Catalysed by phosphatidylserine decarboxylase: Acav_2341.

Further reactions:
1,2-Diacyl-sn-glycerol => Phosphatidate. ATP + 1,2-Diacyl-sn-glycerol <=> ADP + Phosphatidate (R02240, EC 2.7.1.107). Catalysed by diacylglycerol kinase (ATP): Acav_2165.
Phosphatidylcholine => Choline phosphate + 1,2-Diacyl-sn-glycerol. Phosphatidylcholine + H2O <=> 1,2-Diacyl-sn-glycerol + Choline phosphate (R01312, EC 3.1.4.3). Catalysed by phospholipase C: Acav_0273.
Phosphatidylcholine => 1-Acyl-sn-glycero-3-phosphocholine. Phosphatidylcholine + H2O <=> 1-Acyl-sn-glycero-3-phosphocholine + Fatty acid (R01315, EC 3.1.1.4). Catalysed by phospholipase A1/A2: Acav_4372.
Phosphatidylcholine => 2-Acyl-sn-glycero-3-phosphocholine. Phosphatidylcholine + H2O <=> 2-Acyl-sn-glycero-3-phosphocholine + Fatty acid (R01316, EC 3.1.1.32). Catalysed by phospholipase A1/A2: Acav_4372.
sn-Glycero-3-phosphocholine => sn-Glycerol 3-phosphate + Choline. sn-Glycero-3-phosphocholine + H2O <=> Choline + sn-Glycerol 3-phosphate (R01030, EC 3.1.4.46). Catalysed by glycerophosphoryl diester phosphodiesterase: Acav_1317, Acav_3574.
sn-Glycerol 3-phosphate <=> Glycerone phosphate. sn-Glycerol 3-phosphate + NAD+ <=> Glycerone phosphate + NADH + H+ (R00842, EC 1.1.1.94). Catalysed by glycerol-3-phosphate dehydrogenase (NAD(P)+): Acav_3762.
1-Acyl-sn-glycerol 3-phosphate => Phosphatidate. Phosphatidate + CoA <=> 1-Acyl-sn-glycerol 3-phosphate + Acyl-CoA (R02241, EC 2.3.1.51). Catalysed by 1-acyl-sn-glycerol-3-phosphate acyltransferase: Acav_0861, Acav_4044.
sn-Glycerol 3-phosphate <=> Glycerone phosphate. sn-Glycerol 3-phosphate + NADP+ <=> Glycerone phosphate + NADPH + H+ (R00844, EC 1.1.1.94). Catalysed by glycerol-3-phosphate dehydrogenase (NAD(P)+): Acav_3762.
sn-Glycerol 3-phosphate <=> Glycerone phosphate. sn-Glycerol 3-phosphate + FAD <=> Glycerone phosphate + FADH2 (R00848, EC 1.1.5.3). Catalysed by glycerol-3-phosphate dehydrogenase: Acav_0581.
sn-Glycerol 3-phosphate => 1-Acyl-sn-glycerol 3-phosphate. Acyl phosphate + sn-Glycerol 3-phosphate <=> 1-Acyl-sn-glycerol 3-phosphate + Orthophosphate (R12241, EC 2.3.1.275). Catalysed by acyl phosphate:glycerol-3-phosphate acyltransferase: Acav_1790.
Phosphatidylserine => 2-Acyl-sn-glycero-3-phosphoserine. Phosphatidylserine + H2O <=> 2-Acyl-sn-glycero-3-phosphoserine + Fatty acid (R04034, EC 3.1.1.32). Catalysed by phospholipase A1/A2: Acav_4372.
Phosphatidylethanolamine => Ethanolamine phosphate + 1,2-Diacyl-sn-glycerol. Phosphatidylethanolamine + H2O <=> 1,2-Diacyl-sn-glycerol + Ethanolamine phosphate (R02052, EC 3.1.4.3). Catalysed by phospholipase C: Acav_0273.
Ethanolamine <=> Acetaldehyde. Ethanolamine <=> Acetaldehyde + Ammonia (R00749, EC 4.3.1.7). Catalysed by ethanolamine ammonia-lyase large subunit: Acav_4766; ethanolamine ammonia-lyase small subunit: Acav_4767.
Phosphatidylethanolamine => 1-Acyl-sn-glycero-3-phosphoethanolamine. Phosphatidylethanolamine + H2O <=> 1-Acyl-sn-glycero-3-phosphoethanolamine + Fatty acid (R02053, EC 3.1.1.4). Catalysed by phospholipase A1/A2: Acav_4372.
sn-Glycero-3-phosphoethanolamine => Ethanolamine + sn-Glycerol 3-phosphate. sn-Glycero-3-phosphoethanolamine + H2O <=> Ethanolamine + sn-Glycerol 3-phosphate (R01470, EC 3.1.4.46). Catalysed by glycerophosphoryl diester phosphodiesterase: Acav_1317, Acav_3574.
Phosphatidylethanolamine => 2-Acyl-sn-glycero-3-phosphoethanolamine. Phosphatidylethanolamine + H2O <=> 2-Acyl-sn-glycero-3-phosphoethanolamine + Fatty acid (R02054, EC 3.1.1.32). Catalysed by phospholipase A1/A2: Acav_4372.
CDP-diacylglycerol => Phosphatidylglycerophosphate. CDP-diacylglycerol + sn-Glycerol 3-phosphate <=> CMP + Phosphatidylglycerophosphate (R01801, EC 2.7.8.5). Catalysed by CDP-diacylglycerol---glycerol-3-phosphate 3-phosphatidyltransferase: Acav_1695.
Phosphatidylglycerophosphate => Phosphatidylglycerol. Phosphatidylglycerophosphate + H2O <=> Phosphatidylglycerol + Orthophosphate (R02029, EC 3.1.3.27). Catalysed by phosphatidylglycerophosphatase A: Acav_0492.
Phosphatidylglycerol => 1,2-Diacyl-sn-glycerol + 1,2-Diacyl-sn-glycerol. Phosphatidylglycerol + H2O <=> 1,2-Diacyl-sn-glycerol + sn-Glycerol 3-phosphate (R02027, EC 3.1.4.3). Catalysed by phospholipase C: Acav_0273.
CDP-diacylglycerol + Phosphatidylglycerol => Cardiolipin. Phosphatidylglycerol + CDP-diacylglycerol <=> Cardiolipin + CMP (R02030, EC 2.7.8.41). Catalysed by cardiolipin synthase (CMP-forming): Acav_1695.
Phosphatidylglycerol => Cardiolipin. 2 Phosphatidylglycerol <=> Cardiolipin + Glycerol (R07390, EC 2.7.8.-). Catalysed by cardiolipin synthase A/B: Acav_3862, Acav_2853, Acav_4200, Acav_3549.
Phosphatidylglycerol => Cardiolipin. Phosphatidylglycerol + Phosphatidylethanolamine <=> Cardiolipin + Ethanolamine (R11062, EC 2.7.8.-). Catalysed by cardiolipin synthase C: Acav_1274.

Modules complete in this genome:
Phosphatidylethanolamine (PE) biosynthesis, PA => PS => PE (M00093)
